# Cell division > cytokinesis > preprophase microtubule organization > TON1-TRM-PP2A (TTP) preprophase band formation complex > component TRM

Organism: Oryza sativa Japonica Group
Source: MapMan bin assignment (MapMan store resource 541)

Genes assigned to this bin (3):
- LOC4333124 (protein LONGIFOLIA 2)
- LOC4342218 (protein LONGIFOLIA 1)
- LOC4343837 (protein LONGIFOLIA 1)

Identifier: 13.4.1.2.2
Parent bin: Cell division > cytokinesis > preprophase microtubule organization > TON1-TRM-PP2A (TTP) preprophase band formation complex
